A KEGG organism pathway
Organism: Phaeobacter gallaeciensis DSM 26640 (Prokaryotes > Bacteria > Alphaproteobacteria > Phaeobacter)
Projected from a reference pathway through KEGG orthologs, so not all of it need apply to this organism.

## Genes
  Gal_03568: DNA mismatch repair protein MutS [K03555]
  Gal_03335: DNA mismatch repair protein MutL [K03572]
  Gal_03984: Superfamily I DNA and RNA helicase [K03657; EC 5.6.2.4]
  Gal_02546: Superfamily I DNA and RNA helicase [K03657; EC 5.6.2.4]
  Gal_01030: Exodeoxyribonuclease VII large subunit [K03601; EC 3.1.11.6]
  Gal_03482: Exodeoxyribonuclease VII small subunit [K03602; EC 3.1.11.6]
  Gal_02628: exonuclease RecJ [K07462; EC 3.1.-.-]
  Gal_01991: single-strand binding protein [K03111]
  Gal_02271: single-strand binding protein [K03111]
  Gal_00616: DNA polymerase III, alpha subunit [K02337; EC 2.7.7.7]
  Gal_00002: DNA polymerase III, beta subunit [K02338; EC 2.7.7.7]
  Gal_00391: DNA polymerase III, subunit gamma and tau [K02343; EC 2.7.7.7]
  Gal_03400: DNA polymerase III, delta subunit [K02340; EC 2.7.7.7]
  Gal_02691: DNA polymerase III, gamma/tau subunit [K02341; EC 2.7.7.7]
  Gal_03585: DNA polymerase III, epsilon subunit, Proteobacterial [K02342; EC 2.7.7.7]
  Gal_02818: DNA polymerase III, epsilon subunit [K02342; EC 2.7.7.7]
  Gal_01451: DNA polymerase III, chi subunit [K02339; EC 2.7.7.7]
  Gal_01966: DNA ligase, NAD-dependent [K01972; EC 6.5.1.2]
  Gal_00143: DNA adenine methylase (dam) [K06223; EC 2.1.1.72]

Name of this pathway: Mismatch repair - Phaeobacter gallaeciensis DSM 26640
KEGG pathway pgd03430
Class: Genetic Information Processing > Replication and repair

DNA mismatch repair (MMR) is a highly conserved biological pathway that plays a key role in maintaining genomic stability. MMR corrects DNA mismatches generated during DNA replication, thereby preventing mutations from becoming permanent in dividing cells. MMR also suppresses homologous recombination and was recently shown to play a role in DNA damage signaling. Defects in MMR are associated with genome-wide instability, predisposition to certain types of cancer including HNPCC, resistance to certain chemotherapeutic agents, and abnormalities in meiosis and sterility in mammalian systems. The Escherichia coli MMR pathway has been extensively studied and is well characterized. In E. coli, the mismatch-activated MutS-MutL-ATP complex licenses MutH to incise the nearest unmethylated GATC sequence. UvrD and an exonuclease generate a gap. This gap is filled by pol III and DNA ligase. The GATC sites are then methylated by Dam. Several human MMR proteins have been identified based on their homology to E. coli MMR proteins. These include human homologs of MutS and MutL. Although E. coli MutS and MutL proteins are homodimers, human MutS and MutL homologs are heterodimers. The role of hemimethylated dGATC sites as a signal for strand discrimination is not conserved from E. coli to human. Human MMR is presumed to be nick-directed in vivo, and is thought to discriminate daughter and template strands using a strand-specific nick.
